Pathway: Propanoate metabolism - Acanthamoeba castellanii
KEGG pathway acan00640
Organism: Acanthamoeba castellanii (Eukaryotes > Protists > Amoebozoa > Acanthamoeba)
Projected from a reference pathway through KEGG orthologs, so not all of it need apply to this organism.
Class: Metabolism > Carbohydrate metabolism

## Malonate semialdehyde pathway, propanoyl-CoA => acetyl-CoA (module M00013, partly present)
1. Propanoyl-CoA <=> Propenoyl-CoA. Propanoyl-CoA + Oxygen <=> Propenoyl-CoA + Hydrogen peroxide (R12356, EC 1.3.3.6). Catalysed by acyl-CoA oxidase: ACA1_009930, ACA1_048410, ACA1_208260, ACA1_238250, ACA1_240390, ACA1_302400, ACA1_377390, ACA1_387850, ACA1_396220.
2. Propenoyl-CoA <=> 3-Hydroxypropionyl-CoA. Reaction R03045. No gene is listed for this step.
3. 3-Hydroxypropionyl-CoA => 3-Hydroxypropanoate. 3-Hydroxypropanoate + CoA <=> 3-Hydroxypropionyl-CoA + H2O (R03158, EC 3.1.2.4). Catalysed by 3-hydroxyisobutyryl-CoA hydrolase: ACA1_065210, ACA1_257000.
4. 3-Hydroxypropanoate <=> 3-Oxopropanoate. Reaction R01608. No gene is listed for this step.
5. 3-Oxopropanoate => Acetyl-CoA. 3-Oxopropanoate + CoA + NAD+ <=> Acetyl-CoA + CO2 + NADH + H+ (R00705, EC 1.2.1.18, 1.2.1.27). Catalysed by malonate-semialdehyde dehydrogenase (acetylating) / methylmalonate-semialdehyde dehydrogenase: ACA1_362550. Alternatively: 3-Oxopropanoate + CoA + NADP+ <=> Acetyl-CoA + CO2 + NADPH + H+ (R00706, EC 1.2.1.18). Catalysed by malonate-semialdehyde dehydrogenase (acetylating) / methylmalonate-semialdehyde dehydrogenase: ACA1_362550.

## Propanoyl-CoA metabolism, propanoyl-CoA => succinyl-CoA (module M00741, partly present)
1. Propanoyl-CoA => (S)-Methylmalonyl-CoA. ATP + Propanoyl-CoA + HCO3- <=> ADP + Orthophosphate + (S)-Methylmalonyl-CoA (R01859, EC 6.4.1.3). Catalysed by propionyl-CoA carboxylase alpha subunit: ACA1_022330.
2. (S)-Methylmalonyl-CoA <=> (R)-Methylmalonyl-CoA. (R)-Methylmalonyl-CoA <=> (S)-Methylmalonyl-CoA (R02765, EC 5.1.99.1). Catalysed by methylmalonyl-CoA/ethylmalonyl-CoA epimerase: ACA1_368050.
3. (R)-Methylmalonyl-CoA <=> Succinyl-CoA (R00833, EC 5.4.99.2). Catalysed by methylmalonyl-CoA mutase: ACA1_060510.

## Further reactions
Propanoyl-CoA <=> Propionyladenylate. Propionyladenylate + CoA <=> AMP + Propanoyl-CoA (R00926, EC 6.2.1.1). Catalysed by acetyl-CoA synthetase: ACA1_287370.
Propionyladenylate <=> Propanoate. ATP + Propanoate <=> Diphosphate + Propionyladenylate (R01354, EC 6.2.1.1). Catalysed by acetyl-CoA synthetase: ACA1_287370.
Thiamin diphosphate + 2-Oxobutanoate => 2-(alpha-Hydroxypropyl)thiamine diphosphate. 2-Oxobutanoate + Thiamin diphosphate <=> 2-(alpha-Hydroxypropyl)thiamine diphosphate + CO2 (R10996, EC 1.2.4.4). Catalysed by 2-oxoisovalerate dehydrogenase E1 component subunit beta: ACA1_292910.
2-(alpha-Hydroxypropyl)thiamine diphosphate + Enzyme N6-(lipoyl)lysine <=> Enzyme N6-(S-propyldihydrolipoyl)lysine + Thiamin diphosphate (R10997, EC 1.2.4.4). Catalysed by 2-oxoisovalerate dehydrogenase E1 component subunit beta: ACA1_292910.
Enzyme N6-(S-propyldihydrolipoyl)lysine => Enzyme N6-(dihydrolipoyl)lysine + Propanoyl-CoA. Propanoyl-CoA + Enzyme N6-(dihydrolipoyl)lysine <=> CoA + Enzyme N6-(S-propyldihydrolipoyl)lysine (R10998, EC 2.3.1.168). Catalysed by 2-oxoisovalerate dehydrogenase E2 component (dihydrolipoyl transacylase): ACA1_295800.
Enzyme N6-(dihydrolipoyl)lysine => Enzyme N6-(lipoyl)lysine. Enzyme N6-(dihydrolipoyl)lysine + NAD+ <=> Enzyme N6-(lipoyl)lysine + NADH + H+ (R07618, EC 1.8.1.4). Catalysed by dihydrolipoyl dehydrogenase: ACA1_068670.
beta-Alanine <=> 3-Oxopropanoate. beta-Alanine + 2-Oxoglutarate <=> 3-Oxopropanoate + L-Glutamate (R00908, EC 2.6.1.19). Catalysed by 4-aminobutyrate aminotransferase: ACA1_076240; 4-aminobutyrate aminotransferase / (S)-3-amino-2-methylpropionate transaminase: ACA1_321730.
Acetyl-CoA => Malonyl-CoA. ATP + Acetyl-CoA + HCO3- <=> ADP + Orthophosphate + Malonyl-CoA (R00742, EC 6.4.1.2). Catalysed by acetyl-CoA carboxylase / biotin carboxylase 1: ACA1_070830.
Malonyl-CoA => Acetyl-CoA. Malonyl-CoA <=> Acetyl-CoA + CO2 (R00233, EC 4.1.1.9). Catalysed by malonyl-CoA decarboxylase: ACA1_197450.
(S)-Methylmalonate semialdehyde => Propanoyl-CoA. (S)-Methylmalonate semialdehyde + CoA + NAD+ <=> Propanoyl-CoA + CO2 + NADH + H+ (R00935, EC 1.2.1.27). Catalysed by malonate-semialdehyde dehydrogenase (acetylating) / methylmalonate-semialdehyde dehydrogenase: ACA1_362550.
Succinate <=> Succinyl-CoA. GTP + Succinate + CoA <=> GDP + Orthophosphate + Succinyl-CoA (R00432, EC 6.2.1.4). Catalysed by succinyl-CoA synthetase alpha subunit: ACA1_359750; succinyl-CoA synthetase beta subunit: ACA1_296490.
